Organism: Aureimonas phyllosphaerae. Proteins placed by automatic annotation (unreviewed entries).

Sub-pathway: phenylpyruvate from prephenate
Step 1 of 1: prephenate dehydratase (EC 4.2.1.51). Genes: kdsB (GGR05_000111, A0A7W6BSR1)
  prephenate + H(+) = 3-phenylpyruvate + CO2 + H2O [RHEA:21648]

Pathway: L-phenylalanine biosynthesis (amino-acid biosynthesis) in Aureimonas phyllosphaerae.
